Pentose phosphate pathway in Mycobacterium lepromatosis Mx1 22A
Subsystem of EMBL GEMs Mycobacterium lepromatosis Mx1 22A, a genome-scale metabolic model of Mycobacterium lepromatosis Mx1 22A. It holds 8 reactions and 6 genes.
The model file names no subsystems; reactions are grouped by the subsystem or pathway that their identifiers have in BiGG, VMH, KEGG or MetaCyc, so a group may be only a fragment of its pathway.

reaction | equation | compartment | EC | gene rule | PMID
Beta-D-Glucose-6-phosphate NADP+ 1-oxoreductase | NADP+ + Beta D glucose 6 phosphate -> 6-phospho-D-glucono-1,5-lactone + H+ + NADPH | cytosol | 1.1.1.49 | - | -
6-phosphogluconolactonase | 6-phospho-D-glucono-1,5-lactone + H2O -> 6-Phospho-D-gluconate + H+ | cytosol | 3.1.1.31 | WP_045842581.1 | -
Phosphogluconate dehydrogenase | 6-Phospho-D-gluconate + NADP+ -> CO2 + NADPH + D-Ribulose 5-phosphate | cytosol | 1.1.1.44 | WP_045843590.1 | -
Ribulose 5-phosphate 3-epimerase | D-Ribulose 5-phosphate <-> D-Xylulose 5-phosphate | cytosol | 5.1.3.1 | WP_045842569.1 | -
Transketolase | Alpha-D-Ribose 5-phosphate + D-Xylulose 5-phosphate <-> Glyceraldehyde 3-phosphate + Sedoheptulose 7-phosphate | cytosol | 2.2.1.1 | WP_045842583.1 | -
Transaldolase | Glyceraldehyde 3-phosphate + Sedoheptulose 7-phosphate <-> D-Erythrose 4-phosphate + D-Fructose 6-phosphate | cytosol | 2.2.1.2 | WP_045842582.1 | -
Transketolase | D-Erythrose 4-phosphate + D-Xylulose 5-phosphate <-> D-Fructose 6-phosphate + Glyceraldehyde 3-phosphate | cytosol | 2.2.1.1 | WP_045842583.1 | -
Ribose-5-phosphate isomerase | Alpha-D-Ribose 5-phosphate <-> D-Ribulose 5-phosphate | cytosol | 5.3.1.6 | WP_045843191.1 | -